Organism: Schizosaccharomyces cryophilus OY26. Proteins placed by automatic annotation (unreviewed entries).

Member: 4-hydroxybenzoate polyprenyltransferase (EC 2.5.1.39). Genes: ppt1 (SPOG_00640, S9X156)
  an all-trans-polyprenyl diphosphate + 4-hydroxybenzoate = a 4-hydroxy-3-(all-trans-polyprenyl)benzoate + diphosphate [RHEA:44504]
Member: 2-methoxy-6-polyprenyl-1,4-benzoquinol methylase (EC 2.1.1.201). Genes: COQ5 (SPOG_03428, S9VUV3)
  2-methoxy-6-(all-trans-decaprenyl)benzene-1,4-diol + S-adenosyl-L-methionine = 5-methoxy-2-methyl-3-(all-trans-decaprenyl)benzene-1,4-diol + S-adenosyl-L-homocysteine + H(+) [RHEA:44764]
Member: 3-demethoxyubiquinol 3-hydroxylase (EC 1.14.99.60). Genes: COQ7 (SPOG_04237, S9VN97)
  a 5-methoxy-2-methyl-3-(all-trans-polyprenyl)benzene-1,4-diol + AH2 + O2 = a 3-demethylubiquinol + A + H2O [RHEA:50908]
Member: 3-demethylubiquinol 3-O-methyltransferase (EC 2.1.1.64); polyprenyldihydroxybenzoate methyltransferase (EC 2.1.1.114). Genes: COQ3 (SPOG_02511, S9X2N3)
  a 3-demethylubiquinone + S-adenosyl-L-methionine = a ubiquinone + S-adenosyl-L-homocysteine [RHEA:81215]
  3-demethylubiquinol-10 + S-adenosyl-L-methionine = ubiquinol-10 + S-adenosyl-L-homocysteine + H(+) [RHEA:44412]
  3,4-dihydroxy-5-(all-trans-decaprenyl)benzoate + S-adenosyl-L-methionine = 4-hydroxy-3-methoxy-5-(all-trans-decaprenyl)benzoate + S-adenosyl-L-homocysteine + H(+) [RHEA:44492]
Member: 4-hydroxy-3-methoxy-5-polyprenylbenzoate decarboxylase (EC 4.1.1.130). Genes: COQ4 (SPOG_00720, S9VWW9)
  4-hydroxy-3-methoxy-5-(all-trans-decaprenyl)benzoate + H(+) = 2-methoxy-6-(all-trans-decaprenyl)phenol + CO2 [RHEA:81275]
Member: 2-methoxy-6-polyprenylphenol 4-hydroxylase (EC 1.14.15.46); 4-hydroxy-3-polyprenylbenzoate 5-hydroxylase (EC 1.14.15.45). Genes: COQ6 (SPOG_04223, S9VNB0)
  2-methoxy-6-(all-trans-decaprenyl)phenol + 2 reduced [2Fe-2S]-[ferredoxin] + O2 + 2 H(+) = 2-methoxy-6-(all-trans-decaprenyl)benzene-1,4-diol + 2 oxidized [2Fe-2S]-[ferredoxin] + H2O [RHEA:81295]
  4-hydroxy-3-(all-trans-decaprenyl)benzoate + 2 reduced [2Fe-2S]-[ferredoxin] + O2 + 2 H(+) = 3,4-dihydroxy-5-(all-trans-decaprenyl)benzoate + 2 oxidized [2Fe-2S]-[ferredoxin] + H2O [RHEA:81259]
Other members. Genes: SPOG_02631 (S9W082)

Pathway: ubiquinone biosynthesis (cofactor biosynthesis) in Schizosaccharomyces cryophilus OY26.
